A KEGG organism pathway
Organism: Cupriavidus gilardii (Prokaryotes > Bacteria > Betaproteobacteria > Cupriavidus)
The steps and any description are KEGG's general ones. This genome's genes are matched to them by orthology.

Reaction sequence 1:
1) Pyruvate + Thiamin diphosphate => 2-(alpha-Hydroxyethyl)thiamine diphosphate. Pyruvate + Thiamin diphosphate <=> 2-(alpha-Hydroxyethyl)thiamine diphosphate + CO2 (R00014, EC 1.2.4.1). Catalysed by pyruvate dehydrogenase E1 component: aceE (CR3_1610).
2) 2-(alpha-Hydroxyethyl)thiamine diphosphate + Enzyme N6-(lipoyl)lysine <=> [Dihydrolipoyllysine-residue acetyltransferase] S-acetyldihydrolipoyllysine + Thiamin diphosphate (R03270, EC 1.2.4.1). Catalysed by pyruvate dehydrogenase E1 component: aceE.
3) [Dihydrolipoyllysine-residue acetyltransferase] S-acetyldihydrolipoyllysine => Acetyl-CoA + Enzyme N6-(dihydrolipoyl)lysine. Acetyl-CoA + Enzyme N6-(dihydrolipoyl)lysine <=> CoA + [Dihydrolipoyllysine-residue acetyltransferase] S-acetyldihydrolipoyllysine (R02569, EC 2.3.1.12). Catalysed by pyruvate dehydrogenase E2 component (dihydrolipoyllysine-residue acetyltransferase): aceF (CR3_1609).
  Alternative to steps 1-3: Pyruvate => Acetyl-CoA. Pyruvate + CoA + NAD+ <=> Acetyl-CoA + CO2 + NADH + H+ (R00209, EC 1.2.1.104). Catalysed by pyruvate dehydrogenase E1 component: aceE; dihydrolipoyl dehydrogenase: CR3_1608, CR3_1653, CR3_4367; pyruvate dehydrogenase E2 component (dihydrolipoyllysine-residue acetyltransferase): aceF.
4) Enzyme N6-(dihydrolipoyl)lysine <=> Enzyme N6-(lipoyl)lysine. Enzyme N6-(dihydrolipoyl)lysine + NAD+ <=> Enzyme N6-(lipoyl)lysine + NADH + H+ (R07618, EC 1.8.1.4). Catalysed by dihydrolipoyl dehydrogenase: CR3_1608, CR3_1653, CR3_4367.

Reaction sequence 2:
1) Octanoyl-[acp] => [Lipoyl-carrier protein E2]-N6-octanoyl-L-lysine. Octanoyl-[acp] + Lipoyl-carrier protein E2 <=> [Lipoyl-carrier protein E2]-N6-octanoyl-L-lysine + Acyl-carrier protein (R12427, EC 2.3.1.181). Catalysed by lipoyl(octanoyl) transferase: lipB (CR3_0035).
2) [Lipoyl-carrier protein E2]-N6-octanoyl-L-lysine => Enzyme N6-(dihydrolipoyl)lysine. [Lipoyl-carrier protein E2]-N6-octanoyl-L-lysine + [Fe-S] cluster scaffold protein carrying a [4Fe-4S]2+ cluster + 2 S-Adenosyl-L-methionine + 2 Reduced [2Fe-2S] ferredoxin + 8 H+ <=> Enzyme N6-(dihydrolipoyl)lysine + [Fe-S] cluster scaffold protein + 2 Hydrogen sulfide + 4 Fe2+ + 2 L-Methionine + 2 5'-Deoxyadenosine + 2 Oxidized [2Fe-2S] ferredoxin (R12423, EC 2.8.1.8). Catalysed by lipoyl synthase: lipA (CR3_0036).
3) From the substrate of step 1: Octanoyl-[acp] => [Glycine cleavage system H]-N6-octanoyl-L-lysine. Octanoyl-[acp] + Glycine cleavage system H <=> [Glycine cleavage system H]-N6-octanoyl-L-lysine + Acyl-carrier protein (R12428, EC 2.3.1.181). Catalysed by lipoyl(octanoyl) transferase: lipB.
4) [Glycine cleavage system H]-N6-octanoyl-L-lysine => Dihydrolipoylprotein. [Glycine cleavage system H]-N6-octanoyl-L-lysine + [Fe-S] cluster scaffold protein carrying a [4Fe-4S]2+ cluster + 2 S-Adenosyl-L-methionine + 2 Reduced [2Fe-2S] ferredoxin + 8 H+ <=> Dihydrolipoylprotein + [Fe-S] cluster scaffold protein + 2 Hydrogen sulfide + 4 Fe2+ + 2 L-Methionine + 2 5'-Deoxyadenosine + 2 Oxidized [2Fe-2S] ferredoxin (R12424, EC 2.8.1.8). Catalysed by lipoyl synthase: lipA.

Reaction sequence 3:
1) Glycine + Lipoylprotein <=> [Protein]-S8-aminomethyldihydrolipoyllysine + CO2 (R03425, EC 1.4.4.2). Catalysed by glycine cleavage system P protein (glycine dehydrogenase): gcvP (CR3_2787).
2) [Protein]-S8-aminomethyldihydrolipoyllysine + Tetrahydrofolate <=> Dihydrolipoylprotein + 5,10-Methylenetetrahydrofolate + Ammonia (R04125, EC 2.1.2.10). Catalysed by glycine cleavage system T protein (aminomethyltransferase): gcvT (CR3_2785).
3) Dihydrolipoylprotein <=> Lipoylprotein. Dihydrolipoylprotein + NAD+ <=> Lipoylprotein + NADH + H+ (R03815, EC 1.8.1.4). Catalysed by dihydrolipoyl dehydrogenase: CR3_1608, CR3_1653, CR3_4367.
4) From the substrate of step 2: Glycine + Tetrahydrofolate => Ammonia + 5,10-Methylenetetrahydrofolate. Glycine + Tetrahydrofolate + NAD+ <=> 5,10-Methylenetetrahydrofolate + Ammonia + CO2 + NADH + H+ (R01221, EC 1.4.1.27). Catalysed by glycine cleavage system P protein (glycine dehydrogenase): gcvP; dihydrolipoyl dehydrogenase: CR3_1608, CR3_1653, CR3_4367; glycine cleavage system T protein (aminomethyltransferase): gcvT; glycine cleavage system H protein: gcvH (CR3_2786).

Further reactions:
  2-Oxoglutarate + Thiamin diphosphate => 3-Carboxy-1-hydroxypropyl-ThPP. 2-Oxoglutarate + Thiamin diphosphate <=> 3-Carboxy-1-hydroxypropyl-ThPP + CO2 (R00621, EC 1.2.4.2). Catalysed by 2-oxoglutarate dehydrogenase E1 component: sucA (CR3_1655).
  3-Carboxy-1-hydroxypropyl-ThPP + Enzyme N6-(lipoyl)lysine <=> [Dihydrolipoyllysine-residue succinyltransferase] S-succinyldihydrolipoyllysine + Thiamin diphosphate (R03316, EC 1.2.4.2). Catalysed by 2-oxoglutarate dehydrogenase E1 component: sucA.
  [Dihydrolipoyllysine-residue succinyltransferase] S-glutaryldihydrolipoyllysine => Enzyme N6-(dihydrolipoyl)lysine + Glutaryl-CoA. Glutaryl-CoA + Enzyme N6-(dihydrolipoyl)lysine <=> CoA + [Dihydrolipoyllysine-residue succinyltransferase] S-glutaryldihydrolipoyllysine (R02571, EC 2.3.1.61). Catalysed by 2-oxoglutarate dehydrogenase E2 component (dihydrolipoamide succinyltransferase): sucB (CR3_1654).
  [Dihydrolipoyllysine-residue succinyltransferase] S-succinyldihydrolipoyllysine => Succinyl-CoA + Enzyme N6-(dihydrolipoyl)lysine. Succinyl-CoA + Enzyme N6-(dihydrolipoyl)lysine <=> CoA + [Dihydrolipoyllysine-residue succinyltransferase] S-succinyldihydrolipoyllysine (R02570, EC 2.3.1.61). Catalysed by 2-oxoglutarate dehydrogenase E2 component (dihydrolipoamide succinyltransferase): sucB.
  (R)-Lipoate => Lipoyl-AMP. ATP + (R)-Lipoate <=> Diphosphate + Lipoyl-AMP (R07770, EC 6.3.1.20). Catalysed by lipoate---protein ligase: lplA (CR3_3101).
  Octanoic acid => [Lipoyl-carrier protein E2]-N6-octanoyl-L-lysine. ATP + Octanoic acid + Lipoyl-carrier protein E2 <=> [Lipoyl-carrier protein E2]-N6-octanoyl-L-lysine + AMP + Diphosphate (R12429, EC 6.3.1.20). Catalysed by lipoate---protein ligase: lplA.
  (R)-Lipoate => Lipoylprotein. ATP + (R)-Lipoate + Glycine cleavage system H <=> Lipoylprotein + AMP + Diphosphate (R12433, EC 6.3.1.20). Catalysed by lipoate---protein ligase: lplA.
  Dihydrolipoate => Dihydrolipoyl-AMP. ATP + Dihydrolipoate <=> Dihydrolipoyl-AMP + Diphosphate (R12434). Catalysed by lipoate---protein ligase: lplA.
  (R)-Lipoate => Enzyme N6-(lipoyl)lysine. ATP + (R)-Lipoate + Lipoyl-carrier protein E2 <=> Enzyme N6-(lipoyl)lysine + AMP + Diphosphate (R12449, EC 6.3.1.20). Catalysed by lipoate---protein ligase: lplA.

Compounds on the reference map, across all species:
CO2; Ammonia; Pyruvate; Acetyl-CoA; 2-Oxoglutarate; Glycine; Thiamin diphosphate; Succinyl-CoA; Tetrahydrofolate; 3-Methyl-2-oxobutanoic acid; 5,10-Methylenetetrahydrofolate; 4-Methyl-2-oxopentanoate; 2-Oxoadipate; Glutaryl-CoA; 2-Methylpropanoyl-CoA; (S)-3-Methyl-2-oxopentanoic acid; [Protein]-S8-aminomethyldihydrolipoyllysine; Octanoyl-CoA; Lipoylprotein; Dihydrolipoate; 3-Methylbutanoyl-CoA; Dihydrolipoylprotein; 2-(alpha-Hydroxyethyl)thiamine diphosphate; 3-Carboxy-1-hydroxypropyl-ThPP; Octanoyl-[acp]; [Dihydrolipoyllysine-residue succinyltransferase] S-glutaryldihydrolipoyllysine; Octanoic acid; Enzyme N6-(lipoyl)lysine; Enzyme N6-(dihydrolipoyl)lysine; 3-Methyl-1-hydroxybutyl-ThPP; [Dihydrolipoyllysine-residue (2-methylpropanoyl)transferase] S-(3-methylbutanoyl)dihydrolipoyllysine; 2-Methyl-1-hydroxypropyl-ThPP; [Dihydrolipoyllysine-residue (2-methylpropanoyl)transferase] S-(2-methylpropanoyl)dihydrolipoyllysine; 2-Methyl-1-hydroxybutyl-ThPP; [Dihydrolipoyllysine-residue (2-methylpropanoyl)transferase] S-(2-methylbutanoyl)dihydrolipoyllysine; (S)-2-Methylbutanoyl-CoA; Lipoyl-AMP; (R)-Lipoate; [Dihydrolipoyllysine-residue succinyltransferase] S-succinyldihydrolipoyllysine; [Dihydrolipoyllysine-residue acetyltransferase] S-acetyldihydrolipoyllysine; [Glycine cleavage system H]-N6-octanoyl-L-lysine; [Lipoyl-carrier protein E2]-N6-octanoyl-L-lysine; Dihydrolipoyl-AMP; 4-Carboxy-1-hydroxybutyryl-ThPP

This pathway is Lipoic acid metabolism - Cupriavidus gilardii.
KEGG pathway cgd00785
Class: Metabolism > Metabolism of cofactors and vitamins

Modules complete in this genome:
  Glycine cleavage system (M00621)
  Pyruvate oxidation, pyruvate => acetyl-CoA (M00307)
  Lipoic acid biosynthesis, plants and bacteria, octanoyl-ACP => dihydrolipoyl-E2/H (M00881)

Related pathways:
  Citrate cycle (TCA cycle); Fatty acid biosynthesis; Glycine, serine and threonine metabolism; Valine, leucine and isoleucine degradation; Lysine degradation; Pyruvate metabolism
